Folate biosynthesis - Methanospirillum lacunae
KEGG pathway mlaa00790
Organism: Methanospirillum lacunae (Prokaryotes > Archaea > Methanobacteriota > Methanospirillum)
The steps and any description are KEGG's general ones. This genome's genes are matched to them by orthology.
Only part of this genome's gene assignments is listed here.
Class: Metabolism > Metabolism of cofactors and vitamins

Reactions
  7-Carboxy-7-carbaguanine => 7-Cyano-7-carbaguanine. 2 ATP + Ammonia + 7-Carboxy-7-carbaguanine <=> 2 AMP + 2 Diphosphate + 7-Cyano-7-carbaguanine (R09978, EC 6.3.4.20). Catalysed by 7-cyano-7-deazaguanine synthase: queC (ACKUB0_06145).
